PRPH
Organism: Homo sapiens
Evidence: text mining, prediction, high-throughput screens or automatic expansion of pathway diagrams; not curated as such by hand
Identifier: P41219
Protein name: Peripherin

Text-mined or predicted regulation:
TFAP2A (Transcription factor AP-2-alpha) induces transcription of PRPH [GEREDB; PMID 10842061]
Transcription factors without a cited paper, each regulates transcription of PRPH: CTCF, EGR1, HNF4A, MITF, STAT1, TP53 [PAZAR, DoRothEA confidence D]; HOXA1 [RegNetwork, TRED, DoRothEA confidence D]; MBD2, MBD3 [ReMap, DoRothEA confidence D]